Acetyl-CoA biosynthesis in Rodentibacter genomosp. 1

Class: Metabolic intermediate biosynthesis. Proteins placed by automatic annotation (unreviewed entries).

Sub-pathway: acetyl-CoA from acetate
Step 1 of 2: acetate kinase (EC 2.7.2.1). Genes: ackA (BKK54_05835, A0A1V3J620)
  acetate + ATP = acetyl phosphate + ADP [RHEA:11352]
Step 2 of 2: phosphate acetyltransferase (EC 2.3.1.8). Genes: BKK54_05830 (A0A1V3J6C1)
  acetyl-CoA + phosphate = acetyl phosphate + CoA [RHEA:19521]
